Organism: Stenotrophomonas terrae. Proteins placed by automatic annotation (unreviewed entries).

Sub-pathway: L-homocysteine from S-adenosyl-L-homocysteine
Step 1 of 1: adenosylhomocysteinase (EC 3.13.2.1). Genes: ahcY (ABB27_06520, A0A0R0CT67)
  S-adenosyl-L-homocysteine + H2O = L-homocysteine + adenosine [RHEA:21708]

Pathway: L-homocysteine biosynthesis (amino-acid biosynthesis) in Stenotrophomonas terrae.
